Organism: Clytia hemisphaerica. Proteins placed by automatic annotation (unreviewed entries).

Member: tRNA carboxymethyluridine synthase (EC 2.3.1.311). Genes: CLYHEMG014729 (A0A7M5WYX7)
  uridine(34) in tRNA + acetyl-CoA + S-adenosyl-L-methionine + H2O = 5-(carboxymethyl)uridine(34) in tRNA + 5'-deoxyadenosine + L-methionine + CoA + 2 H(+) [RHEA:61020]
Other members. Genes: CLYHEMG001310 (A0A7M5TST9), CLYHEMG009882 (A0A7M5UFY1), CLYHEMG001090 (A0A7M5V264), CLYHEMG012660 (A0A7M5V777), CLYHEMG007635 (A0A7M5VBI2), CLYHEMG012084 (A0A7M5VGT1), CLYHEMG017043 (A0A7M5X384)

Pathway: 5-methoxycarbonylmethyl-2-thiouridine-tRNA biosynthesis (trna modification) in Clytia hemisphaerica.
